EMBL GEMs Peptoclostridium litorale DSM 5388 W6: Nucleotide Salvage Pathway
Organism: Peptoclostridium litorale DSM 5388 W6
88 reactions and 46 genes.
The model file names no subsystems; reactions are grouped by the subsystem or pathway that their identifiers have in BiGG, VMH, KEGG or MetaCyc, so a group may be only a fragment of its pathway.

reaction | equation | compartment | EC | gene rule | PMID
Adenylate kinase | AMP + ATP <=> 2 ADP | cytosol | 2.7.4.3 | WP_038267294.1 | -
Adentylate kinase (GTP) | AMP + GTP <=> ADP + GDP | cytosol | 2.7.4.4 | WP_038267294.1 | -
ATP amine hydrolysis (spontaneous) | ATP + H+ + H2O => ITP + Ammonium | cytosol | 3.5.4.18 | none (spontaneous) | -
Adentylate kinase (ITP) | AMP + ITP <=> ADP + IDP | cytosol | - | WP_038267294.1 | -
Nucleoside-triphosphatase (ITP) | H2O + ITP => H+ + IDP + Phosphate | cytosol | 3.6.1.5 | WP_038267822.1 | -
Nucleoside triphosphate pyrophosphorylase (itp) | H2O + ITP => H+ + IMP + Diphosphate | cytosol | 3.6.1.8 | WP_038267657.1 or WP_052636159.1 | -
5'-nucleotidase (IMP) | H2O + IMP => Inosine + Phosphate | cytosol | 3.1.3.5 | WP_038268174.1 | -
Purine-nucleoside phosphorylase (Inosine) | Inosine + Phosphate <=> Hypoxanthine + Alpha-D-Ribose 1-phosphate | cytosol | 2.4.2.15 | WP_038263477.1 | -
Hypoxanthine dehydrogenase | H2O + Hypoxanthine + NAD+ => H+ + NADH + Xanthine | cytosol | 1.17.1.4 | WP_038264220.1 or WP_038264246.1 or WP_052636081.1 | -
Purine-nucleoside phosphorylase (Xanthosine) | Phosphate + Xanthosine <=> Alpha-D-Ribose 1-phosphate + Xanthine | cytosol | 2.4.2.1 | WP_038263477.1 | -
Purine-nucleoside phosphorylase (Adenosine) | Adenosine + Phosphate <=> Adenine + Alpha-D-Ribose 1-phosphate | cytosol | 2.4.2.1 | WP_038263477.1 | -
Adenine phosphoribosyltransferase | Adenine + 5-Phospho-alpha-D-ribose 1-diphosphate => AMP + Diphosphate | cytosol | 2.4.2.8 | WP_038262685.1 | -
Purine-nucleoside phosphorylase (Deoxyadenosine) | Deoxyadenosine + Phosphate <=> 2-Deoxy-D-ribose 1-phosphate + Adenine | cytosol | 2.4.2.1 | WP_038263477.1 | -
Deoxyuridine phosphorylase | Deoxyuridine + Phosphate <=> 2-Deoxy-D-ribose 1-phosphate + Uracil | cytosol | 2.4.2.4 | WP_038263477.1 or WP_038264447.1 | -
Purine-nucleoside phosphorylase (Deoxyguanosine) | Deoxyguanosine + Phosphate <=> 2-Deoxy-D-ribose 1-phosphate + Guanine | cytosol | 2.4.2.4 | WP_038263477.1 | -
Purine-nucleoside phosphorylase (Deoxyinosine) | Deoxyinosine + Phosphate <=> 2-Deoxy-D-ribose 1-phosphate + Hypoxanthine | cytosol | 2.4.2.4 | WP_038263477.1 | -
Thymidine phosphorylase | Phosphate + Thymidine <=> 2-Deoxy-D-ribose 1-phosphate + Thymine | cytosol | 2.4.2.4 | WP_038264447.1 | -
Hypoxanthine phosphoribosyltransferase (Hypoxanthine) | Hypoxanthine + 5-Phospho-alpha-D-ribose 1-diphosphate => IMP + Diphosphate | cytosol | 2.4.2.8 | WP_038262767.1 or WP_038263405.1 | -
Guanine deaminase | Guanine + H+ + H2O => Ammonium + Xanthine | cytosol | 3.5.4.3 | WP_038266913.1 | -
Xanthine dehydrogenase | H2O + NAD+ + Xanthine => H+ + NADH + Urate | cytosol | 1.17.1.4 | WP_038264220.1 or WP_038264246.1 or WP_052636081.1 | -
Xanthine phosphoribosyltransferase | 5-Phospho-alpha-D-ribose 1-diphosphate + Xanthine => Diphosphate + Xanthosine 5'-phosphate | cytosol | 2.4.2.8 | WP_038263521.1 | -
5'-nucleotidase (XMP) | H2O + Xanthosine 5'-phosphate => Phosphate + Xanthosine | cytosol | 3.1.3.5 | WP_038268174.1 | -
Guanine phosphoribosyltransferase | Guanine + 5-Phospho-alpha-D-ribose 1-diphosphate => GMP + Diphosphate | cytosol | 2.4.2.8 | WP_038262685.1 or WP_038262767.1 or WP_038263405.1 | -
Guanylate kinase (GMP:ATP) | ATP + GMP <=> ADP + GDP | cytosol | 2.7.4.8 | WP_038263627.1 or WP_038267793.1 | -
5'-nucleotidase (GMP) | GMP + H2O => Guanosine + Phosphate | cytosol | 3.1.3.5 | WP_038268174.1 | -
Purine-nucleoside phosphorylase (Guanosine) | Guanosine + Phosphate <=> Guanine + Alpha-D-Ribose 1-phosphate | cytosol | 2.4.2.15 | WP_038263477.1 | -
Pyrimidine-nucleoside phosphorylase (uracil) | Phosphate + Uridine <=> Alpha-D-Ribose 1-phosphate + Uracil | cytosol | 2.4.2.3 | WP_038264447.1 or WP_038264795.1 | -
Uracil phosphoribosyltransferase | 5-Phospho-alpha-D-ribose 1-diphosphate + Uracil => Diphosphate + UMP | cytosol | 2.4.2.9 | WP_038265999.1 or WP_038267775.1 | -
5'-nucleotidase (UMP) | H2O + UMP => Phosphate + Uridine | cytosol | 3.1.3.5 | WP_038268174.1 | -
Uridine kinase  ATPUridine | ATP + Uridine => ADP + H+ + UMP | cytosol | 2.7.1.48 | WP_038263905.1 | -
UMP kinase | ATP + UMP <=> ADP + UDP | cytosol | 2.7.4.4 | WP_038265273.1 or WP_038265554.1 | -
Uridine kinase (GTP:Uridine) | GTP + Uridine => GDP + H+ + UMP | cytosol | 2.7.1.48 | WP_038263905.1 | -
Cytosine deaminase | Cytosine + H+ + H2O => Ammonium + Uracil | cytosol | 3.5.4.1 | WP_038266766.1 | -
Cytidylate kinase (CMP) | ATP + CMP <=> ADP + CDP | cytosol | 2.7.4.25 | WP_038265554.1 | -
Nucleoside-diphosphate kinase (ATP:CDP) | ATP + CDP <=> ADP + CTP | cytosol | 2.7.4.6 | WP_038265005.1 | -
Nucleoside-triphosphatase (CTP) | CTP + H2O => CDP + H+ + Phosphate | cytosol | 3.6.1.5 | WP_038267822.1 | -
Ribonucleoside-diphosphate reductase (CDP) | CDP + Reduced thioredoxin => DCDP + H2O + Oxidized thioredoxin | cytosol | 1.17.4.1 | WP_038265823.1 | -
Cytidylate kinase (dCMP) | ATP + DCMP <=> ADP + DCDP | cytosol | 2.7.4.25 | WP_038265554.1 | -
Nucleoside-diphosphate kinase (ATP:dCDP) | ATP + DCDP <=> ADP + DCTP | cytosol | 2.7.4.6 | WP_038265005.1 | -
Nucleoside triphosphate pyrophosphorylase (dctp) | DCTP + H2O => DCMP + H+ + Diphosphate | cytosol | 3.6.1.65 | WP_052636159.1 | -
5'-nucleotidase (dCMP) | DCMP + H2O => Deoxycytidine + Phosphate | cytosol | 3.1.3.89 | WP_038268174.1 | -
Deoxycytidine deaminase | Deoxycytidine + H+ + H2O => Deoxyuridine + Ammonium | cytosol | 3.5.4.5 | WP_038265014.1 | -
Nucleoside triphosphate pyrophosphorylase (ctp) | CTP + H2O => CMP + H+ + Diphosphate | cytosol | 3.6.1.8 | WP_052636159.1 | -
Ribonucleoside triphosphate reductase  CTP | CTP + Reduced thioredoxin => DCTP + H2O + Oxidized thioredoxin | cytosol | 1.17.4.2 | WP_038266255.1 | -
Diguanylate cyclase | 2 GTP => 2 Diphosphate + Cyclic diguanosine monophosphate | cytosol | - | WP_038260763.1 or WP_038261243.1 or WP_038261963.1 or WP_038263837.1 or WP_038266471.1 or WP_038266610.1 or WP_052635866.1 or WP_052636039.1 or WP_077216427.1 or WP_077216440.1 or WP_077216461.1 or WP_077216608.1 | -
GTP diphosphohydrolase | GTP + 2 H2O => GMP + 2 H+ + 2 Phosphate | cytosol | 3.6.1.5 | WP_038263193.1 | -
GTP amine hydrolysis (spontaneous) | GTP + H+ + H2O => Ammonium + XTP | cytosol | - | none (spontaneous) | -
Nucleoside triphosphate pyrophosphorylase (xtp) | H2O + XTP => H+ + Diphosphate + Xanthosine 5'-phosphate | cytosol | 3.6.1.66 | WP_038267657.1 | -
Linear diguanylate phosphodiesterase | H2O + 5-Phosphoguanylyl(3->5)guanosine => 2 GMP + H+ | cytosol | - | - | -
Nucleoside-diphosphate kinase (ATP:GDP) | ATP + GDP <=> ADP + GTP | cytosol | 2.7.4.6 | WP_038265005.1 | -
Nucleoside-diphosphate kinase (ATP:UDP) | ATP + UDP <=> ADP + UTP | cytosol | 2.7.4.6 | WP_038265005.1 | -
Nucleoside triphosphate pyrophosphorylase (utp) | H2O + UTP => H+ + Diphosphate + UMP | cytosol | 3.6.1.8 | WP_052636159.1 | -
Ribonucleoside triphosphate reductase  UTP | Reduced thioredoxin + UTP => DUTP + H2O + Oxidized thioredoxin | cytosol | 1.17.4.2 | WP_038266255.1 | -
DUTP diphosphatase | DUTP + H2O => DUMP + H+ + Diphosphate | cytosol | 3.6.1.23 | WP_052636165.1 | -
5'-nucleotidase (dUMP) | DUMP + H2O => Deoxyuridine + Phosphate | cytosol | 3.1.3.89 | WP_038268174.1 | -
Thymidylate synthase | DUMP + 5,10-Methylenetetrahydrofolate => 7,8-Dihydrofolate + DTMP | cytosol | 2.1.1.45 | WP_038267398.1 | -
DTMP kinase | ATP + DTMP <=> ADP + DTDP | cytosol | 2.7.4.9 | WP_038267252.1 | -
Nucleoside-diphosphate kinase (ATP:dTDP) | ATP + DTDP <=> ADP + DTTP | cytosol | 2.7.4.6 | WP_038265005.1 | -
Nucleoside triphosphate pyrophosphorylase (dttp) | DTTP + H2O => DTMP + H+ + Diphosphate | cytosol | 3.6.1.19 | WP_052636159.1 | -
5'-nucleotidase (dTMP) | DTMP + H2O => Phosphate + Thymidine | cytosol | 3.1.3.89 | WP_038268174.1 | -
Uridylate kinase (dUMP) | ATP + DUMP <=> ADP + DUDP | cytosol | 2.7.4.9 | WP_038265273.1 or WP_038265554.1 | -
Nucleoside-diphosphate kinase (ATP:dUDP) | ATP + DUDP <=> ADP + DUTP | cytosol | 2.7.4.6 | WP_038265005.1 | -
Nicotinate-nucleotide adenylyltransferase | ATP + H+ + Nicotinate D-ribonucleotide <=> Deamino-NAD+ + Diphosphate | cytosol | 2.7.7.18 | WP_038267904.1 | -
5'-nucleotidase (CMP) | CMP + H2O => Cytidine + Phosphate | cytosol | 3.1.3.91 | WP_038268174.1 | -
Cytidine deaminase | Cytidine + H+ + H2O => Ammonium + Uridine | cytosol | 3.5.4.5 | WP_038265014.1 | -
Cytidine kinase (GTP) | Cytidine + GTP => CMP + GDP + H+ | cytosol | 2.7.1.48 | WP_038263905.1 | -
5'-nucleotidase (AMP) | AMP + H2O => Adenosine + Phosphate | cytosol | 3.1.3.5 | WP_038268174.1 | -
Adenosine kinase | Adenosine + ATP => ADP + AMP + H+ | cytosol | 2.7.1.74 | WP_038267294.1 | -
Nucleoside-triphosphatase (GTP) | GTP + H2O => GDP + H+ + Phosphate | cytosol | 3.6.5.6 | WP_038267822.1 | -
Nucleoside triphosphate pyrophosphorylase (gtp) | GTP + H2O => GMP + H+ + Diphosphate | cytosol | 3.6.1.8 | WP_052636159.1 | -
Nucleoside triphosphate pyrophosphorylase (atp) | ATP + H2O => AMP + H+ + Diphosphate | cytosol | 3.6.1.8 | WP_052636159.1 | -
Pyruvate kinase(2) | H+ + Phosphoenolpyruvate + UDP => Pyruvate + UTP | cytosol | 2.7.1.40 | - | -
Ribonucleoside-diphosphate reductase (ADP) | ADP + Reduced thioredoxin => DADP + H2O + Oxidized thioredoxin | cytosol | 1.17.4.1 | WP_038265823.1 | -
Deoxyadenylate kinase | ATP + DAMP <=> ADP + DADP | cytosol | 2.7.4.3 | WP_038267294.1 or WP_052636360.1 | -
Nucleoside-diphosphate kinase (ATP:dADP) | ATP + DADP <=> ADP + DATP | cytosol | 2.7.4.6 | WP_038265005.1 | -
DATP amine hydrolysis (spontaneous) | DATP + H+ + H2O => DITP + Ammonium | cytosol | - | none (spontaneous) | -
Nucleoside triphosphate pyrophosphorylase (ditp) | DITP + H2O => DIMP + H+ + Diphosphate | cytosol | 3.6.1.66 | WP_038267657.1 or WP_052636159.1 | -
5'-nucleotidase (dIMP) | DIMP + H2O => Deoxyinosine + Phosphate | cytosol | - | - | -
Nucleoside triphosphate pyrophosphorylase (datp) | DATP + H2O => DAMP + H+ + Diphosphate | cytosol | 3.6.1.19 | WP_052636159.1 | -
5'-nucleotidase (dAMP) | DAMP + H2O => Deoxyadenosine + Phosphate | cytosol | 3.1.3.89 | WP_038268174.1 | -
Ribonucleoside-diphosphate reductase (GDP) | GDP + Reduced thioredoxin => DGDP + H2O + Oxidized thioredoxin | cytosol | 1.17.4.1 | WP_038265823.1 | -
Deoxyguanylate kinase (dGMP:ATP) | ATP + DGMP <=> ADP + DGDP | cytosol | 2.7.4.8 | WP_038263627.1 or WP_038267793.1 | -
Nucleoside-diphosphate kinase (ATP:dGDP) | ATP + DGDP <=> ADP + DGTP | cytosol | 2.7.4.6 | WP_038265005.1 | -
Nucleoside triphosphate pyrophosphorylase (dgtp) | DGTP + H2O => DGMP + H+ + Diphosphate | cytosol | 3.6.1.19 | WP_052636159.1 | -
5'-nucleotidase (dGMP) | DGMP + H2O => Deoxyguanosine + Phosphate | cytosol | 3.1.3.89 | WP_038268174.1 | -
Ribonucleoside-diphosphate reductase (UDP) | Reduced thioredoxin + UDP => DUDP + H2O + Oxidized thioredoxin | cytosol | 1.17.4.1 | WP_038265823.1 | -
Ribonucleoside triphosphate reductase  ATP | ATP + Reduced thioredoxin => DATP + H2O + Oxidized thioredoxin | cytosol | 1.17.4.2 | WP_038266255.1 | -
Ribonucleoside triphosphate reductase  GTP | GTP + Reduced thioredoxin => DGTP + H2O + Oxidized thioredoxin | cytosol | 1.17.4.2 | WP_038266255.1 | -